Organism: Rattus norvegicus (translated from human by orthology)
Evidence: text mining, prediction, high-throughput screens or automatic expansion of pathway diagrams; not curated as such by hand

Text-mined or predicted regulation:
1. Cdk1 (Cyclin-dependent kinase 1) acts on [this gene product] [NetworKIN; PMID 17570479]
2. Mapk8 acts on [this gene product] [NetworKIN; PMID 17570479]
3. Transcription factors without a cited paper, each regulates transcription of [this gene product]: A0A8I5ZMQ8, E2f4, Egr1, Ets1, Foxa1, Foxp1, Gata3, Hnf4a, Tfap2c [PAZAR, DoRothEA confidence D]; Irf1, Irf2, Kmt2a, Kmt2b, Six5 [ReMap, DoRothEA confidence D]; Nrf1 [ENCODE-proximal]

Target: A6IBW0
Identifier: A6IBW0